alpha-Linolenic acid metabolism in Neurospora crassa (strain ATCC 24698 / 74-OR23-1A / CBS 708.71 / DSM 1257 / FGSC 987)
Subsystem of Path2Models BMID000000140971, a genome-scale metabolic model of Neurospora crassa (strain ATCC 24698 / 74-OR23-1A / CBS 708.71 / DSM 1257 / FGSC 987). It holds 5 reactions and 5 genes.
The model assigns no subsystems; reactions are grouped by the KEGG pathway of their KEGG reaction, so a group may be only a fragment of its pathway. Arrows are two-way because the pipeline did not curate directions.

- CoA + OPC4-3-ketoacyl-CoA <-> acetyl-CoA(4-) + jasmonoyl-CoA in the intracellular. R07899 (EC 2.3.1.16), encoded by NCU04796 or NCU05558 or NCU10691. KEGG R07899.
- CoA + OPC6-3-ketoacyl-CoA <-> acetyl-CoA(4-) + OPC4-CoA in the intracellular. R07895 (EC 2.3.1.16), encoded by NCU04796 or NCU05558 or NCU10691. KEGG R07895.
- CoA + OPC8-3-ketoacyl-CoA <-> acetyl-CoA(4-) + OPC6-CoA in the intracellular. R07891 (EC 2.3.1.16), encoded by NCU04796 or NCU05558 or NCU10691. KEGG R07891.
- alpha-linolenate + 1-acylglycerophosphocholine <-> a 1,2-diacyl-sn-glycero-3-phosphocholine + H2O in the intracellular. R07859 (EC 3.1.1.4), encoded by NCU08298 or NCU09407. KEGG R07859.
- 2-acylglycerophosphocholine + alpha-linolenate <-> a 1,2-diacyl-sn-glycero-3-phosphocholine + H2O in the intracellular. R07860 (EC 3.1.1.32), encoded by NCU08298 or NCU09407. KEGG R07860.

Genes: NCU04796, NCU05558, NCU10691, NCU08298, NCU09407